Organism: Acetobacter pasteurianus IFO 3283-01, genome GCF_000010825.1 (Alphaproteobacteria); 3 of 7 orthologous groups of one pathway present.

- DotC, Type IVB secretion/DNA transfer system protein DotC/TraI (COG6034): APA01_RS15050 (WP_012813305.1, 344 aa)
- DotD, Type IVB secretion/DNA transfer system protein DotD (COG6035): APA01_RS15055 (WP_012813306.1, 152 aa)
- DotG, Type IVB secretion/DNA transfer system protein DotG/IcmE, contains pentapeptide repeats (COG1357): APA01_RS17055 (WP_259293051.1, 598 aa)
Not found in this genome: DotE (COG6036), DotF (COG6037), DotH (COG6038), DotN (COG6039)

Pathway or system: Type IVB secretion/DNA transfer system.
